L-threonine biosynthesis in Neolewinella aquimaris

Class: Amino-acid biosynthesis. Proteins placed by automatic annotation (unreviewed entries).

Sub-pathway: L-threonine from L-aspartate
Step 1 of 5: aspartate kinase (EC 2.7.2.4). Genes: GGR28_000297 (A0A840E9I3)
  L-aspartate + ATP = 4-phospho-L-aspartate + ADP [RHEA:23776]
Step 1 of 5: aspartate kinase (EC 2.7.2.4); homoserine dehydrogenase (EC 1.1.1.3). Genes: GGR28_001393 (A0A840ECU0)
  L-aspartate + ATP = 4-phospho-L-aspartate + ADP [RHEA:23776]
  L-homoserine + NAD(+) = L-aspartate 4-semialdehyde + NADH + H(+) [RHEA:15757]
  L-homoserine + NADP(+) = L-aspartate 4-semialdehyde + NADPH + H(+) [RHEA:15761]
Step 2 of 5: aspartate-semialdehyde dehydrogenase (EC 1.2.1.11). Genes: asd (GGR28_000993, A0A840DZP7)
  L-aspartate 4-semialdehyde + phosphate + NADP(+) = 4-phospho-L-aspartate + NADPH + H(+) [RHEA:24284]
Step 4 of 5: homoserine kinase (EC 2.7.1.39). Genes: thrB (GGR28_001394, A0A840E6F4)
  L-homoserine + ATP = O-phospho-L-homoserine + ADP + H(+) [RHEA:13985]
Step 5 of 5: threonine synthase (EC 4.2.3.1). Genes: GGR28_001395 (A0A840E9R0)
  O-phospho-L-homoserine + H2O = L-threonine + phosphate [RHEA:10840]
